A KEGG organism pathway
Organism: Providencia stuartii MRSN 2154 (Prokaryotes > Bacteria > Enterobacteria > Providencia)
Derived from the reference map by orthology, which does not show that the pathway is active here.

Interactions and regulation (reference wiring, genes placed by orthology):
* S70_12015 [qseC] activates S70_12010 [qseB], S70_15690 [kdpE] and S70_03060 [glrR] by phosphorylation.
* S70_12010 [qseB] induces expression of S70_18105 [flhD] and S70_18110 [flhC].
* S70_03070 [glrK] activates S70_03060 [glrR] by phosphorylation.
* S70_05840 [luxS] is linked to R-THMF (relation type not given).
* S70_08770 [crp] induces expression of S70_08370 [zur].

Genes:
* S70_05840: S-ribosylhomocysteinase [K07173; EC 4.4.1.21]
* hfq (S70_11900): RNA-binding protein Hfq [K03666]
* S70_00520: anthranilate synthase component I [K01657; EC 4.1.3.27]
* S70_00525: TrpD [K01658; EC 4.1.3.27]
* S70_05800: phospho-2-dehydro-3-deoxyheptonate aldolase [K01626; EC 2.5.1.54]
* S70_15860: phospho-2-dehydro-3-deoxyheptonate aldolase [K01626; EC 2.5.1.54]
* S70_19460: phospho-2-dehydro-3-deoxyheptonate aldolase [K01626; EC 2.5.1.54]
* S70_12015: sensor protein QseC [K07645; EC 2.7.13.3]
* S70_12010: two-component system response regulator [K07666]
* S70_03070: sensory kinase in regulatory system [K07711; EC 2.7.13.3]
* S70_03060: response regulator GlrR [K07715]
* S70_18105: transcriptional activator FlhD [K02403]
* S70_18110: transcriptional activator FlhC [K02402]
* S70_15690: DNA-binding transcriptional activator KdpE [K07667]
* S70_00200: extracellular solute-binding protein [K02055]
* S70_08525: periplasmic solute-binding protein [K02055]
* S70_00205: binding-protein-dependent transport system inner membrane protein [K02053]
* S70_08545: permease [K02053]
* S70_00210: binding-protein-dependent transport system inner membrane protein [K02054]
* S70_08540: permease of ABC transporter [K02054]
* S70_00215: ABC transporter [K02052]
* S70_08550: ATP-binding component of ABC transporter [K02052]
* S70_13710: leucine ABC transporter subunit substrate-binding protein LivK [K01999]
* S70_13715: branched-chain amino acid transporter permease subunit LivH [K01997]
* livM (S70_13720): leucine/isoleucine/valine transporter permease subunit [K01998]
* livG (S70_13725): leucine/isoleucine/valine transporter ATP-binding subunit [K01995]
* livF (S70_13735): leucine/isoleucine/valine transporter ATP-binding subunit [K01996]
* S70_17800: hypothetical protein [K07781]
* S70_03930: long-chain-fatty-acid--CoA ligase [K01897; EC 6.2.1.3]
* S70_20380: long-chain-fatty-acid--CoA ligase [K01897; EC 6.2.1.3]
* S70_08770: DNA-binding transcriptional dual regulator Crp [K10914]
* S70_08370: transcriptional repressor of Zn transport system (Fur family) protein [K09823]
* ribA (S70_00435): GTP cyclohydrolase II [K01497; EC 3.5.4.25]
* ribD (S70_06885): bifunctional diaminohydroxyphosphoribosylaminopyrimidine deaminase/5-amino-6-(5-phosphoribosylamino)uracil reductase [K11752; EC 3.5.4.26, 1.1.1.193]
* S70_04235: hypothetical protein [K09936]
* S70_04240: hypothetical protein [K09936]
* S70_19075: hypothetical protein [K09936]
* S70_19080: hypothetical protein [K09936]
* S70_08175: RND efflux membrane fusion protein [K18306]
* S70_08180: multidrug efflux protein [K18307]
* S70_00635: oligopeptide ABC transporter substrate-binding protein OppA [K15580]
* S70_00640: periplasmic-binding protein precursor OppA1 [K15580]
* S70_19740: periplasmic murein peptide-binding protein precursor [K15580]
* oppB (S70_00630): oligopeptide transporter permease [K15581]
* S70_00625: oligopeptide ABC transporter permease OppC [K15582]
* oppD (S70_00620): oligopeptide transporter ATP-binding component [K15583]
* S70_00615: oligopeptide ABC transporter ATP-binding protein OppF [K10823]
* S70_12765: family 5 extracellular solute-binding protein [K02035]
* S70_12770: peptide ABC transporter permease [K02033]
* S70_12775: peptide ABC transporter ATP-binding protein/permease [K02031, K02034]
* S70_12780: ABC transporter [K02032]
* S70_10525: membrane protein insertase [K03217]
* secE (S70_08635): preprotein translocase subunit SecE [K03073]
* secG (S70_12155): preprotein translocase subunit SecG [K03075]
* secY (S70_11450): preprotein translocase subunit SecY [K03076]
* yajC (S70_06905): preprotein translocase subunit YajC [K03210]
* S70_03820: preprotein translocase subunit SecA [K03070; EC 7.4.2.8]
* S70_13680: cell division protein [K03110]
* S70_10890: preprotein translocase subunit SecB [K03071]
* S70_05825: signal recognition particle protein [K03106; EC 3.6.5.4]

This pathway is Quorum sensing - Providencia stuartii MRSN 2154.
KEGG pathway psi02024
Class: Cellular Processes > Cellular community - prokaryotes
